Protein biosynthesis > organelle machinery > plastidial ribosome > plastidial ribosome-associated proteins > hibernation-promoting factor (PSRP1)
Acer truncatum, MapMan bin assignment (PLAZA 5.0)

Identifier: 17.7.2.3.1
Parent bin: Protein biosynthesis > organelle machinery > plastidial ribosome > plastidial ribosome-associated proteins

Genes assigned to this bin (1):
- Atru.chr12.2428
